EMBL GEMs Streptomyces violens NRRL ISP 5597: Oxidative Phosphorylation
Organism: Streptomyces violens NRRL ISP 5597
14 reactions and 26 genes.
The model file names no subsystems; reactions are grouped by the subsystem or pathway that their identifiers have in BiGG, VMH, KEGG or MetaCyc, so a group may be only a fragment of its pathway.

1. L-Lactate dehydrogenase (ubiquinone) (L_LACD2), EC 1.1.2.3
   L-Lactate + Ubiquinone-8 => Pyruvate + Ubiquinol-8  (cytosol)
   Genes: WP_030253736.1 and WP_030253739.1 and WP_030253741.1

2. Pyruvate oxidase (POX)
   H2O + Pyruvate + Ubiquinone-8 => Acetate + CO2 + Ubiquinol-8  (cytosol)
   Genes: WP_030252497.1 or WP_037959366.1

3. L-Lactate dehydrogenase (menaquinone) (L_LACD3), EC 1.1.2.3
   L-Lactate + Menaquinone 8 => Menaquinol 8 + Pyruvate  (cytosol)
   Genes: WP_030253736.1 and WP_030253739.1 and WP_030253741.1

4. NADH dehydrogenase (menaquinone-8 & 0 protons) (NADH10)
   H+ + Menaquinone 8 + NADH => Menaquinol 8 + NAD+  (cytosol)
   Genes: WP_030265283.1

5. NADH dehydrogenase (ubiquinone-8 ) (NADH5)
   H+ + NADH + Ubiquinone-8 => NAD+ + Ubiquinol-8  (cytosol)
   Genes: WP_030263429.1 or WP_030265283.1

6. NADH dehydrogenase (demethylmenaquinone-8 & 0 protons) (NADH9)
   2-Demethylmenaquinone 8 + H+ + NADH => 2-Demethylmenaquinol 8 + NAD+  (cytosol)
   Genes: WP_030265283.1

7. NADPH Quinone Reductase (Ubiquinone-8) (NADPHQR2)
   H+ + NADPH + Ubiquinone-8 => NADP+ + Ubiquinol-8  (cytosol)
   Genes: WP_030259763.1 or WP_037958729.1

8. NADPH Quinone Reductase (Menaquinone-8) (NADPHQR3)
   H+ + Menaquinone 8 + NADPH => Menaquinol 8 + NADP+  (cytosol)
   Genes: WP_030259763.1

9. NADPH Quinone Reductase (2-Demethylmenaquinone-8) (NADPHQR4)
   2-Demethylmenaquinone 8 + H+ + NADPH => 2-Demethylmenaquinol 8 + NADP+  (cytosol)
   Genes: WP_030259763.1

10. Nitrite Reductase (NADH) (NTRIR2x), EC 1.7.1.4
   5 H+ + 3 NADH + Nitrite => 2 H2O + 3 NAD+ + Ammonium  (cytosol)
   Genes: WP_030249330.1 and WP_030249331.1 and WP_030252483.1

11. QRr
   H+ + NADPH + Ubiquinone => NADP+ + Ubiquinol  (cytosol)
   Genes: WP_030259279.1

12. Thioredoxin reductase (NADPH) (TRDR), EC 1.8.1.9
   H+ + NADPH + Oxidized thioredoxin => NADP+ + Reduced thioredoxin  (cytosol)
   Genes: WP_030249222.1 or WP_030252690.1 or WP_030259453.1 or WP_030262006.1 or WP_030263470.1 or WP_051831770.1

13. CYO1a
   2 H+ [cytosol] + 2 Ferricytochrome c [cytosol] + Ubiquinol [cytosol] => 2 H+ [extracellular space] + 2 Ferrocytochrome c C42H53FeN8O6S2 [cytosol] + Ubiquinone [cytosol]
   Genes: WP_030256702.1 and WP_030256705.1 and WP_030256708.1

14. CYO1b
   0.5 O2 + 2 Ferrocytochrome c C42H53FeN8O6S2 => H2O + 2 Ferricytochrome c  (cytosol)
   Genes: WP_030256711.1 and WP_030256724.1 and WP_030256726.1 and WP_078600934.1

Genes: WP_030256702.1, WP_030256705.1, WP_030256708.1, WP_030256711.1, WP_030256724.1, WP_030256726.1, WP_078600934.1, WP_030253736.1, WP_030253739.1, WP_030253741.1, WP_030265283.1, WP_030263429.1, WP_030259763.1, WP_037958729.1, WP_030249330.1, WP_030249331.1, WP_030252483.1, WP_030252497.1, WP_037959366.1, WP_030259279.1, WP_030249222.1, WP_030252690.1, WP_030259453.1, WP_030262006.1, WP_030263470.1, WP_051831770.1